Organism: Flammeovirga MY04, genome GCF_001682195.2 (Bacteroidota); 8 of 11 orthologous groups of one pathway present.

- Gdh, Glucose 1-dehydrogenase (COG1063; EC 1.1.1.47): MY04_RS11840 (WP_066209940.1, 337 aa), MY04_RS20430 (WP_066213570.1, 340 aa), MY04_RS23015 (WP_066214751.1, 343 aa), MY04_RS27600 (WP_066216566.1, 340 aa)
  (1) D-glucose + NADP(+) = D-glucono-1,5-lactone + NADPH + H(+). (2) D-glucose + NAD(+) = D-glucono-1,5-lactone + NADH + H(+)
- Gld, Glucose 1-dehydrogenase (COG2303; EC 1.1.5.9): MY04_RS05510 (WP_066207456.1, 543 aa)
  a quinone + D-glucose = D-glucono-1,5-lactone + a quinol
- Gnl, Gluconolactonase (COG3386; EC 3.1.1.17): MY04_RS21715 (WP_066214295.1, 280 aa), MY04_RS24430 (WP_084006115.1, 366 aa), MY04_RS26070 (WP_066215866.1, 344 aa)
  D-glucono-1,5-lactone + H2O = D-gluconate + H(+)
- GntF, Gluconate kinase (COG1070; EC 2.7.1.12): MY04_RS17710 (WP_066211881.1, 502 aa), MY04_RS22420 (WP_066214554.1, 465 aa), MY04_RS26360 (WP_066215991.1, 475 aa)
  D-gluconate + ATP = 6-phospho-D-gluconate + ADP + H(+)
- Gad, Gluconate dehydratase (COG4948; EC 4.2.1.39): MY04_RS05125 (WP_066207289.1, 353 aa), MY04_RS21705 (WP_066214290.1, 389 aa), MY04_RS25210 (WP_066215554.1, 382 aa), MY04_RS25305 (WP_066215590.1, 382 aa), MY04_RS27585 (WP_066216557.1, 369 aa)
  D-gluconate = 2-dehydro-3-deoxy-D-gluconate + H2O
- CutA, Glyceraldehyde dehydrogenase large chain (COG1529; EC 1.2.99.8): MY04_RS25415 (WP_066215632.1, 697 aa)
  D-glyceraldehyde + A + H2O = (R)-glycerate + AH2 + H(+)
- CutC, Glyceraldehyde dehydrogenase small chain (COG2080; EC 1.2.99.8): MY04_RS25410 (WP_269467719.1, 154 aa)
  D-glyceraldehyde + A + H2O = (R)-glycerate + AH2 + H(+)
- GarK, Glycerate 2-kinase (COG1929; EC 2.7.1.165): MY04_RS05055 (WP_066207250.1, 376 aa)
  (R)-glycerate + ATP = (2R)-2-phosphoglycerate + ADP + H(+)
Not found in this genome: GntK (COG3265), CutB (COG1319), GckA (COG2379)

Pathway or system: Non-phosphorylated Entner-Doudoroff pathway.
